Gut microbiome atlas model msp_0746: Chloroalkane and chloroalkene degradation
Organism: unclassified Prevotella (metagenomic species pangenome msp_0746)
5 reactions.
The model file names no subsystems; reactions are grouped by the subsystem or pathway that their identifiers have in BiGG, VMH, KEGG or MetaCyc, so a group may be only a fragment of its pathway.

- H2O + Dutch liquid ⇌ H+ + Cl- + 2-Chloroethanol in the cytosol. 1,2-Dichloroethane halidohydrolase (EC 3.8.1.5), no gene assigned.
- H2O + trans-1,3-Dichloropropene ⇌ H+ + Cl- + trans-3-Chloro-2-propene-1-ol in the cytosol. trans-1,3-Dichloropropene chlorohydrolase (EC 3.8.1.5), no gene assigned.
- H2O + cis-1,3-Dichloropropene ⇌ H+ + Cl- + cis-3-Chloro-2-propene-1-ol in the cytosol. cis-1,3-Dichloropropene chlorohydrolase (EC 3.8.1.5), no gene assigned.
- NAD + cis-3-Chloro-2-propene-1-ol ⇌ NADH + H+ + cis-3-Chloroallyl aldehyde in the cytosol. cis-3-Chloro-2-propene-1-ol:NAD+ oxidoreductase (EC 1.1.1.1), no gene assigned.
- NAD + trans-3-Chloro-2-propene-1-ol ⇌ NADH + H+ + 3-Chloroallyl aldehyde in the cytosol. trans-3-Chloro-2-propene-1-ol:NAD+ oxidoreductase (EC 1.1.1.1), no gene assigned.